Oxidative phosphorylation - Thermacetogenium phaeum
KEGG pathway tpz00190
Organism: Thermacetogenium phaeum (Prokaryotes > Bacteria > Clostridia > Thermacetogenium)
Derived from the reference map by orthology, which does not show that the pathway is active here.
Class: Metabolism > Energy metabolism

Reactions:
- Ubiquinone + NADH + H+ => Ubiquinol + NAD+. Ubiquinone + NADH + H+ + 4 H+ <=> Ubiquinol + NAD+ + 4 H+ (R11945, EC 7.1.1.2). Catalysed by NADH-quinone oxidoreductase subunit E: nuoE1 (Tph_c04200), nuoE4 (Tph_c18460), ndufv2 (Tph_c14890), nuoE2 (Tph_c08040), nuoE3 (Tph_c08240); NADH-quinone oxidoreductase subunit F: nuoF2 (Tph_c08050), nuoF5 (Tph_c18440), nuoF3 (Tph_c08250), nuoF1 (Tph_c04210), nuoF6 (Tph_c21670), nuoF4 (Tph_c14880); bidirectional [NiFe] hydrogenase diaphorase subunit: nuoG3 (Tph_c14870), nuoG1 (Tph_c04220), Tph_c08260.

Other genes on the map:
- atpA (Tph_c27390): ATP synthase F1 complex subunit alpha [K02111; EC 7.1.2.2, 7.2.2.1]
- atpD (Tph_c27370): ATP synthase F1 complex subunit beta [K02112; EC 7.1.2.2, 7.2.2.1]
- atpG (Tph_c27380): ATP synthase F1 complex subunit gamma [K02115]
- atpH (Tph_c27400): ATP synthase F1 complex subunit delta [K02113]
- atpE (Tph_c27360): ATP synthase F1complex subunit epsilon [K02114]
- atpB (Tph_c27430): ATP synthase F0 complex subunit alpha [K02108]
- atpF (Tph_c27410): ATP synthase F0 complex subunit beta [K02109]
- atpC (Tph_c27420): ATP synthase F0 complex subunit gamma [K02110]
- ppaX (Tph_c18680): pyrophosphatase PpaX [K06019; EC 3.6.1.1]

Modules complete in this genome:
- F-type ATPase, prokaryotes and chloroplasts (M00157)
